Aminosugar metabolism in Alloscardovia omnicolens F0580
Subsystem of AGORA2 Alloscardovia omnicolens F0580, a genome-scale metabolic model of Alloscardovia omnicolens F0580, version 2.01. It holds 11 reactions and 10 genes.

- N-acetyl-D-glucosamine <=> N-acetyl-D-mannosamine in the cytosol. N-Acetylglucosamine 2-Epimerase (EC 5.1.3.8), encoded by HMPREF9244_RS07325.
- N-acetyl-D-mannosamine 6-phosphate(2-) <=> N-acetyl-D-glucosamine 6-phosphate(2-) in the cytosol. N-acetylmannosamine 6-phosphate epimerase (EC 5.1.3.9), encoded by HMPREF9244_RS01090.
- N-acetyl-D-glucosamine 6-phosphate(2-) + H2O => Acetate + D-Glucosamine 6-phosphate in the cytosol. N-Acetylglucosamine-6-Phosphate Deacetylase (EC 3.5.1.25), encoded by HMPREF9244_RS01070.
- D-Glucosamine 6-phosphate + H2O => D-Fructose 6-phosphate + Ammonium in the cytosol. Glucosamine-6-Phosphate Deaminase (EC 3.5.99.6), encoded by HMPREF9244_RS01065.
- D-Fructose 6-phosphate + L-glutamine => D-Glucosamine 6-phosphate + L-glutamate in the cytosol. Glutamine-Fructose-6-Phosphate Transaminase (EC 2.6.1.16), encoded by HMPREF9244_RS03255.
- N-Acetyl-D-glucosamine 1-phosphate + H+ + UTP => Diphosphate + UDP-N-acetyl-alpha-D-glucosamine(2-) in the cytosol. UDP-N-Acetylglucosamine Diphosphorylase (EC 2.7.7.23), encoded by HMPREF9244_RS04065 and HMPREF9244_RS04065.
- UDP-N-acetyl-alpha-D-glucosamine(2-) <=> UDP-N-acetyl-D-mannosamine in the cytosol. UDP-N-acetylglucosamine 2-epimerase (EC 5.1.3.14), no gene assigned.
- UDP-N-acetyl-D-mannosamine + Undecaprenyl diphospho N-acetyl-glucosamine <=> N-Acetyl-beta-D-mannosaminyl-1,4-N-acetyl-D- glucosaminyldiphosphoundecaprenol + H+ + UDP in the cytosol. beta-1,4-N-acetylmannosaminyltransferase (EC 2.4.1.187), no gene assigned.
- UDP-N-acetyl-alpha-D-glucosamine(2-) <=> UDP-N-acetyl-D-galactosamine(2-) in the cytosol. UDP-N-Acetylglucosamine 4-Epimerase (EC 5.1.3.7), encoded by HMPREF9244_RS00090 or HMPREF9244_RS01575.
- Phosphoenolpyruvate + UDP-N-acetyl-alpha-D-glucosamine(2-) <=> phosphate + UDP-N-acetyl-3-O-(1-carboxyvinyl)-D-glucosamine in the cytosol. UDP-N-acetylglucosamine 1-carboxyvinyltransferase (EC 2.5.1.7), encoded by HMPREF9244_RS01780.
- UDP-D-galactose(2-) => UDP-D-galacto-1,4-furanose in the cytosol. UDPgalactopyranose mutase (EC 5.4.99.9), encoded by HMPREF9244_RS01630.